Organism: Elaeis guineensis
Source: MapMan bin assignment (PLAZA 5.0)

Indole-3-pyruvic acid (IPyA) pathway (22):
p5.00_sc00017_p0258, p5.00_sc00059_p0124, p5.00_sc00223_p0003, p5.00_sc00034_p0007, p5.00_sc00074_p0017, p5.00_sc00018_p0037, p5.00_sc00105_p0039, p5.00_sc01222_p0001, p5.00_sc00050_p0116, p5.00_sc00021_p0012, p5.00_sc00034_p0005, p5.00_sc00150_p0011, p5.00_sc00034_p0006, p5.00_sc00106_p0028, p5.00_sc00223_p0004, p5.00_sc11958_p0001, p5.00_sc04626_p0001, p5.00_sc03355_p0001, p5.00_sc00079_p0022, p5.00_sc00076_p0129, p5.00_sc00001_p0389, p5.00_sc00140_p0028

Indole-3-acetamide (IAM) pathway (1):
p5.00_sc00108_p0030

MapMan bin: Phytohormone action > auxin > biosynthesis
Identifier: 11.2.1
Parent bin: Phytohormone action > auxin
Child terms with annotated genes: Phytohormone action > auxin > biosynthesis > indole-3-pyruvic acid (IPyA) pathway (22); Phytohormone action > auxin > biosynthesis > indole-3-acetamide (IAM) pathway (1)
